N-acetylneuraminate metabolism in Ursus americanus

Class: Amino-sugar metabolism. Proteins placed by automatic annotation (unreviewed entries).

Member: N-acylneuraminate cytidylyltransferase (EC 2.7.7.43). Genes: CMAS (A0A452SSN9)
  an N-acylneuraminate + CTP = a CMP-N-acyl-beta-neuraminate + diphosphate [RHEA:11344]
Member: CMP-N-acetylneuraminate monooxygenase (EC 1.14.18.2). Genes: ENSUAMG00000014299.1 (A0A452RGL1)
  CMP-N-acetyl-beta-neuraminate + 2 Fe(II)-[cytochrome b5] + O2 + 2 H(+) = CMP-N-glycoloyl-beta-neuraminate + 2 Fe(III)-[cytochrome b5] + H2O [RHEA:16145]
